A KEGG organism pathway
Organism: Pseudoalteromonas carrageenovora (Prokaryotes > Bacteria > other Gammaproteobacteria > Pseudoalteromonas)
The steps and any description are KEGG's general ones. This genome's genes are matched to them by orthology.

Genes
PC2016_2353: Flagellar hook-basal body complex protein FliE [K02408]
PC2016_2352: Flagellar M-ring protein [K02409]
PC2016_2351: Flagellar motor switch protein FliG [K02410]
PC2016_2350: Flagellar assembly protein H [K02411]
PC2016_2349: Flagellum-specific ATP synthase FliI [K02412; EC 7.4.2.8]
PC2016_2348: Flagellar protein [K02413]
PC2016_2347: flagellar hook-length control protein FliK [K02414]
PC2016_2346: Flagellar basal body-associated protein FliL [K02415]
PC2016_2499: Flagellar biosynthesis protein FliL [K02415]
PC2016_2345: flagellar motor switch protein FliM [K02416]
PC2016_2344: Flagellar motor switch protein FliN [K02417]
PC2016_2343: Flagellar protein [K02418]
PC2016_2342: Flagellar biosynthesis protein FliP [K02419]
PC2016_2341: Flagellar biosynthetic protein FliQ [K02420]
PC2016_2340: Flagellar biosynthetic protein fliR [K02421]
PC2016_2338: flagellar biosynthesis protein FlhA [K02400]
PC2016_2339: Flagellar biosynthesis protein FlhB [K02401]
PC2016_2378: Flagella basal body P-ring formation protein FlgA [K02386]
PC2016_2375: flagellar basal body rod protein FlgB [K02387]
PC2016_2374: Flagellar basal body rod protein FlgC [K02388]
PC2016_2373: Flagellar basal-body rod modification protein FlgD [K02389]
PC2016_2372: Flagellar hook protein FlgE [K02390]
PC2016_2371: Flagellar basal-body rod protein FlgF [K02391]
PC2016_2370: Flagellar basal-body rod protein FlgG [K02392]
PC2016_2369: flagellar L-ring protein FlgH [K02393]
PC2016_2368: flagellar P-ring protein FlgI [K02394]
PC2016_2367: flagellar protein FlgJ [K02395]
PC2016_2366: Flagellar hook-associated protein FlgK [K02396]
PC2016_2365: flagellar hook protein FlgL [K02397]
PC2016_2388: flagellar protein FlgP [K09860]
PC2016_2897: Sodium-type polar flagellar protein motX [K21217]
PC2016_2274: Membrane protein [K21218]
PC2016_2363: Flagellin protein FlaB [K02406]
PC2016_2364: Flagellin protein FlaB [K02406]
PC2016_2361: flagellar hook-associated protein 2 [K02407]
PC2016_2359: Flagellar biosynthesis protein FliS [K02422]
PC2016_2330: Chemotaxis protein MotA [K02556]
PC2016_2528: Flagellar motor rotation protein MotA [K02556]
PC2016_2329: chemotaxis protein MotB [K02557]
PC2016_2527: Flagellar motor rotation protein MotB [K02557]
PC2016_2379: flagellar biosynthesis anti-sigma factor FlgM [K02398]
PC2016_2380: Flagellar biosynthesis chaperone [K02399]
PC2016_2820: RNA polymerase sigma factor RpoD [K03086]
PC2016_2358: Nif-specific regulatory protein [K10941]
PC2016_0531: RNA polymerase factor sigma-54 [K03092]
PC2016_2354: two-component system, NtrC family, response regulator AtoC [K10943]
PC2016_2335: RNA polymerase sigma factor FliA [K02405]

This pathway is Flagellar assembly - Pseudoalteromonas carrageenovora.
KEGG pathway pcar02040
Class: Cellular Processes > Cell motility
